EMBL GEMs Streptomyces guanduensis CGMCC 4 2022: Fatty Acid Degradation
Organism: Streptomyces guanduensis CGMCC 4 2022
3 reactions and 8 genes.
The model file names no subsystems; reactions are grouped by the subsystem or pathway that their identifiers have in BiGG, VMH, KEGG or MetaCyc, so a group may be only a fragment of its pathway.

reaction | equation | compartment | EC | gene rule | PMID
ACOAD1: Acyl-CoA dehydrogenase (butanoyl-CoA) | Crotonoyl-CoA + H+ + NADH => Butanoyl-CoA + NAD+ | cytosol | 1.3.99.2 | WP_093784843.1 or WP_093785556.1 or WP_093786082.1 or WP_093786817.1 or WP_093788056.1 | -
ACOAD2: Acyl-CoA dehydrogenase (hexanoyl-CoA) | H+ + Trans-Hex-2-enoyl-CoA + NADH => Hexanoyl-CoA (n-C6:0CoA) + NAD+ | cytosol | 1.3.1.44 | WP_093784843.1 or WP_093786082.1 or WP_093788056.1 | -
FACOAL140: Fatty acid  CoA ligase  tetradecanoate | ATP + CoA + Tetradecanoate (n-C14:0) => AMP + Diphosphate + Tetradecanoyl-CoA (n-C14:0CoA) | cytosol | - | WP_093786381.1 or WP_093788040.1 or WP_093788574.1 | -